L-histidine biosynthesis in Actinotalea ferrariae CF5-4

Class: Amino-acid biosynthesis. Proteins placed by automatic annotation (unreviewed entries).

Sub-pathway: L-histidine from 5-phospho-alpha-D-ribose 1-diphosphate
Step 1 of 9: ATP phosphoribosyltransferase (EC 2.4.2.17). Genes: hisG (N866_01875, A0A021VPY9)
  1-(5-phospho-beta-D-ribosyl)-ATP + diphosphate = 5-phospho-alpha-D-ribose 1-diphosphate + ATP [RHEA:18473]
Step 2 of 9: phosphoribosyl-ATP diphosphatase (EC 3.6.1.31). Genes: hisE (N866_01880, A0A021VT57)
  1-(5-phospho-beta-D-ribosyl)-ATP + H2O = 1-(5-phospho-beta-D-ribosyl)-5'-AMP + diphosphate + H(+) [RHEA:22828]
Step 3 of 9: phosphoribosyl-AMP cyclohydrolase (EC 3.5.4.19); phosphoribosyl-ATP diphosphatase (EC 3.6.1.31). Genes: hisI (N866_14115, A0A021VLG5)
  1-(5-phospho-beta-D-ribosyl)-5'-AMP + H2O = 1-(5-phospho-beta-D-ribosyl)-5-[(5-phospho-beta-D-ribosylamino)methylideneamino]imidazole-4-carboxamide [RHEA:20049]
  1-(5-phospho-beta-D-ribosyl)-ATP + H2O = 1-(5-phospho-beta-D-ribosyl)-5'-AMP + diphosphate + H(+) [RHEA:22828]
Step 4 of 9: 1-(5-phosphoribosyl)-5-[(5-phosphoribosylamino)methylideneamino]imidazole-4-carboxamide isomerase (EC 5.3.1.16). Genes: hisA (N866_04360, A0A021VUF0)
  1-(5-phospho-beta-D-ribosyl)-5-[(5-phospho-beta-D-ribosylamino)methylideneamino]imidazole-4-carboxamide = 5-[(5-phospho-1-deoxy-D-ribulos-1-ylimino)methylamino]-1-(5-phospho-beta-D-ribosyl)imidazole-4-carboxamide [RHEA:15469]
Step 5 of 9: imidazole glycerol-phosphate synthase (EC 4.3.2.10). Genes: hisF (N866_07670, A0A021VU31)
  5-[(5-phospho-1-deoxy-D-ribulos-1-ylimino)methylamino]-1-(5-phospho-beta-D-ribosyl)imidazole-4-carboxamide + L-glutamine = D-erythro-1-(imidazol-4-yl)glycerol 3-phosphate + 5-amino-1-(5-phospho-beta-D-ribosyl)imidazole-4-carboxamide + L-glutamate + H(+) [RHEA:24793]
Step 5 of 9: imidazole glycerol-phosphate synthase (EC 4.3.2.10); glutaminase (EC 3.5.1.2). Genes: hisH (N866_04365, A0A021VXR2)
  5-[(5-phospho-1-deoxy-D-ribulos-1-ylimino)methylamino]-1-(5-phospho-beta-D-ribosyl)imidazole-4-carboxamide + L-glutamine = D-erythro-1-(imidazol-4-yl)glycerol 3-phosphate + 5-amino-1-(5-phospho-beta-D-ribosyl)imidazole-4-carboxamide + L-glutamate + H(+) [RHEA:24793]
  L-glutamine + H2O = L-glutamate + NH4(+) [RHEA:15889]
Step 6 of 9: imidazoleglycerol-phosphate dehydratase (EC 4.2.1.19). Genes: hisB (N866_04375, A0A021W0F6)
  D-erythro-1-(imidazol-4-yl)glycerol 3-phosphate = 3-(imidazol-4-yl)-2-oxopropyl phosphate + H2O [RHEA:11040]
Step 7 of 9: histidinol-phosphate transaminase (EC 2.6.1.9). Genes: hisC (N866_04380, A0A021VUK8)
  L-histidinol phosphate + 2-oxoglutarate = 3-(imidazol-4-yl)-2-oxopropyl phosphate + L-glutamate [RHEA:23744]
Step 8 of 9: histidinol-phosphatase (EC 3.1.3.15). Genes: N866_10405 (A0A021VMC2)
  L-histidinol phosphate + H2O = L-histidinol + phosphate [RHEA:14465]
Step 9 of 9: histidinol dehydrogenase (EC 1.1.1.23). Genes: hisD (N866_04695, A0A021VUI7)
  L-histidinol + 2 NAD(+) + H2O = L-histidine + 2 NADH + 3 H(+) [RHEA:20641]
